Organism: Notechis scutatus. Proteins placed by automatic annotation (unreviewed entries).

Member: L-serine-phosphatidylethanolamine phosphatidyltransferase (EC 2.7.8.29). Genes: PTDSS2 (A0A6J1U831)
  a 1,2-diacyl-sn-glycero-3-phosphoethanolamine + L-serine = a 1,2-diacyl-sn-glycero-3-phospho-L-serine + ethanolamine [RHEA:27606]
  1-hexadecanoyl-2-(9Z-octadecenoyl)-sn-glycero-3-phosphoethanolamine + L-serine = 1-hexadecanoyl-2-(9Z-octadecenoyl)-sn-glycero-3-phospho-L-serine + ethanolamine [RHEA:41484]
  1-(1Z-octadecenyl)-2-(9Z-octadecenoyl)-sn-glycero-3-phosphoethanolamine + L-serine = 1-(1Z-octadecenyl)-2-(9Z-octadecenoyl)-sn-glycero-3-phospho-L-serine + ethanolamine [RHEA:41600]
  1-(1Z-octadecenyl)-2-(5Z,8Z,11Z,14Z- eicosatetraenoyl)-sn-glycero-3-phosphoethanolamine + L-serine = 1-(1Z-octadecenyl)-2-(5Z,8Z,11Z,14Z-eicosatetraenoyl)-sn-glycero-3-phospho-L-serine + ethanolamine [RHEA:41604]
  1-octadecanoyl-2-(5Z,8Z,11Z,14Z)-eicosatetraenoyl-sn-glycero-3-phosphoethanolamine + L-serine = 1-octadecanoyl-2-(5Z,8Z,11Z,14Z)-eicosatetraenoyl-sn-glycero-3-phosphoserine + ethanolamine [RHEA:41500]
  1-octadecanoyl-2-(4Z,7Z,10Z,13Z,16Z,19Z-docosahexaenoyl)-sn-glycero-3-phosphoethanolamine + L-serine = 1-octadecanoyl-2-(4Z,7Z,10Z,13Z,16Z,19Z-docosahexaenoyl)-sn-glycero-3-phosphoserine + ethanolamine [RHEA:41492]
  1-octadecanoyl-2-(9Z-octadecenoyl)-sn-glycero-3-phosphoethanolamine + L-serine = 1-octadecanoyl-2-(9Z-octadecenoyl)-sn-glycero-3-phospho-L-serine + ethanolamine [RHEA:40795]
  1-(1Z-octadecenyl)-2-(4Z,7Z,10Z,13Z,16Z,19Z-docosahexaenoyl)-sn-glycero-3-phosphoethanolamine + L-serine = 1-(1Z-octadecenyl)-2-(4Z,7Z,10Z,13Z,16Z,19Z-docosahexaenoyl)-sn-glycero-3-phospho-L-serine + ethanolamine [RHEA:41496]
  1-hexadecanoyl-2-(4Z,7Z,10Z,13Z,16Z,19Z-docosahexaenoyl)-sn-glycero-3-phosphoethanolamine + L-serine = 1-hexadecanoyl-2-(4Z,7Z,10Z,13Z,16Z,19Z-docosahexaenoyl)-sn-glycero-3-phosphoserine + ethanolamine [RHEA:41488]
Member: L-serine-phosphatidylethanolamine phosphatidyltransferase (EC 2.7.8.29). Genes: PTDSS1 (A0A6J1VTS4)
  a 1,2-diacyl-sn-glycero-3-phosphoethanolamine + L-serine = a 1,2-diacyl-sn-glycero-3-phospho-L-serine + ethanolamine [RHEA:27606]
  a 1,2-diacyl-sn-glycero-3-phosphocholine + L-serine = a 1,2-diacyl-sn-glycero-3-phospho-L-serine + choline [RHEA:45088]

Pathway: phosphatidylserine biosynthesis (phospholipid metabolism) in Notechis scutatus.
